DNA replication in Dokdonella immobilis

Class: Genetic information processing. Proteins placed by automatic annotation (unreviewed entries).

Member: ribonucleoside-diphosphate reductase (EC 1.17.4.1). Genes: SAMN05216289_11239 (A0A1I4XU20), SAMN05216289_11240 (A0A1I4XVF2)
  a 2'-deoxyribonucleoside 5'-diphosphate + [thioredoxin]-disulfide + H2O = a ribonucleoside 5'-diphosphate + [thioredoxin]-dithiol [RHEA:23252]
